N-acetylmuramate degradation in Paenibacillus borealis

Class: Amino-sugar metabolism. Proteins placed by automatic annotation (unreviewed entries).

Member: N-acetylmuramic acid 6-phosphate etherase (EC 4.2.1.126). Genes: murQ (PBOR_21910, A0A089MS62)
  N-acetyl-D-muramate 6-phosphate + H2O = N-acetyl-D-glucosamine 6-phosphate + (R)-lactate [RHEA:26410]
